Organism: Strix nigrolineata. Proteins placed by automatic annotation (unreviewed entries).

Sub-pathway: D-glyceraldehyde 3-phosphate and acetaldehyde from 2-deoxy-alpha-D-ribose 1-phosphate
Step 2 of 2: deoxyribose-phosphate aldolase (EC 4.1.2.4). Genes: Dera (CICNIG_R04197, A0A7K8UTV5)
  2-deoxy-D-ribose 5-phosphate = D-glyceraldehyde 3-phosphate + acetaldehyde [RHEA:12821]

Pathway: 2-deoxy-D-ribose 1-phosphate degradation (carbohydrate degradation) in Strix nigrolineata.
